Organism: Paenibacillus macerans. Proteins placed by automatic annotation (unreviewed entries).

Sub-pathway: CO(2) and NH(3) from carbamoyl phosphate
Step 1 of 1: carbamate kinase (EC 2.7.2.2). Genes: arcC (DJ90_2551, A0A090ZKT8), arcC (DJ90_2085, A0A090ZPN5)
  hydrogencarbonate + NH4(+) + ATP = carbamoyl phosphate + ADP + H2O + H(+) [RHEA:10152]

Pathway: carbamoyl phosphate degradation (metabolic intermediate metabolism) in Paenibacillus macerans.
